Organism: Salisediminibacterium beveridgei. Proteins placed by automatic annotation (unreviewed entries).

Sub-pathway: IMP from 5-formamido-1-(5-phospho-D-ribosyl)imidazole-4-carboxamide
Step 1 of 1: IMP cyclohydrolase (EC 3.5.4.10); phosphoribosylaminoimidazolecarboxamide formyltransferase (EC 2.1.2.3). Genes: purH (BBEV_2621, A0A1D7QY80)
  IMP + H2O = 5-formamido-1-(5-phospho-D-ribosyl)imidazole-4-carboxamide [RHEA:18445]
  (6R)-10-formyltetrahydrofolate + 5-amino-1-(5-phospho-beta-D-ribosyl)imidazole-4-carboxamide = 5-formamido-1-(5-phospho-D-ribosyl)imidazole-4-carboxamide + (6S)-5,6,7,8-tetrahydrofolate [RHEA:22192]

Sub-pathway: N(1)-(5-phospho-D-ribosyl)glycinamide from 5-phospho-alpha-D-ribose 1-diphosphate
Step 1 of 2: amidophosphoribosyltransferase (EC 2.4.2.14). Genes: purF (BBEV_2624, A0A1D7QY81)
  5-phospho-beta-D-ribosylamine + L-glutamate + diphosphate = 5-phospho-alpha-D-ribose 1-diphosphate + L-glutamine + H2O [RHEA:14905]
Step 2 of 2: phosphoribosylamine--glycine ligase (EC 6.3.4.13). Genes: purD (BBEV_2620, A0A1D7QYA2)
  5-phospho-beta-D-ribosylamine + glycine + ATP = N(1)-(5-phospho-beta-D-ribosyl)glycinamide + ADP + phosphate + H(+) [RHEA:17453]

Sub-pathway: N(2)-formyl-N(1)-(5-phospho-D-ribosyl)glycinamide from N(1)-(5-phospho-D-ribosyl)glycinamide (10-formyl THF route)
Step 1 of 1: phosphoribosylglycinamide formyltransferase 1 (EC 2.1.2.2). Genes: purN (BBEV_2622, A0A1D7QY78)
  N(1)-(5-phospho-beta-D-ribosyl)glycinamide + (6R)-10-formyltetrahydrofolate = N(2)-formyl-N(1)-(5-phospho-beta-D-ribosyl)glycinamide + (6S)-5,6,7,8-tetrahydrofolate + H(+) [RHEA:15053]

Sub-pathway: 5-amino-1-(5-phospho-D-ribosyl)imidazole from N(2)-formyl-N(1)-(5-phospho-D-ribosyl)glycinamide
Step 1 of 2: phosphoribosylformylglycinamidine synthase (EC 6.3.5.3). Genes: purL (BBEV_2625, A0A1D7QY77), purS (BBEV_2627, A0A1D7QY79)
  N(2)-formyl-N(1)-(5-phospho-beta-D-ribosyl)glycinamide + L-glutamine + ATP + H2O = 2-formamido-N(1)-(5-O-phospho-beta-D-ribosyl)acetamidine + L-glutamate + ADP + phosphate + H(+) [RHEA:17129]
Step 1 of 2: phosphoribosylformylglycinamidine synthase (EC 6.3.5.3); glutaminase (EC 3.5.1.2). Genes: purQ (BBEV_2626, A0A1D7QY84)
  N(2)-formyl-N(1)-(5-phospho-beta-D-ribosyl)glycinamide + L-glutamine + ATP + H2O = 2-formamido-N(1)-(5-O-phospho-beta-D-ribosyl)acetamidine + L-glutamate + ADP + phosphate + H(+) [RHEA:17129]
  L-glutamine + H2O = L-glutamate + NH4(+) [RHEA:15889]
Step 2 of 2: phosphoribosylformylglycinamidine cyclo-ligase (EC 6.3.3.1). Genes: purM (BBEV_2623, A0A1D7QY82)
  2-formamido-N(1)-(5-O-phospho-beta-D-ribosyl)acetamidine + ATP = 5-amino-1-(5-phospho-beta-D-ribosyl)imidazole + ADP + phosphate + H(+) [RHEA:23032]

Sub-pathway: 5-amino-1-(5-phospho-D-ribosyl)imidazole-4-carboxylate from 5-amino-1-(5-phospho-D-ribosyl)imidazole (N5-CAIR route)
Step 1 of 2: 5-(carboxyamino)imidazole ribonucleotide synthase (EC 6.3.4.18). Genes: purK (BBEV_2630, A0A1D7QYB4)
  5-amino-1-(5-phospho-beta-D-ribosyl)imidazole + hydrogencarbonate + ATP = 5-carboxyamino-1-(5-phospho-D-ribosyl)imidazole + ADP + phosphate + 2 H(+) [RHEA:19317]
Step 2 of 2: 5-(carboxyamino)imidazole ribonucleotide mutase (EC 5.4.99.18). Genes: purE (BBEV_2631, A0A1D7QY90)
  5-carboxyamino-1-(5-phospho-D-ribosyl)imidazole + H(+) = 5-amino-1-(5-phospho-D-ribosyl)imidazole-4-carboxylate [RHEA:13193]

Sub-pathway: 5-amino-1-(5-phospho-D-ribosyl)imidazole-4-carboxamide from 5-amino-1-(5-phospho-D-ribosyl)imidazole-4-carboxylate
Step 1 of 2: phosphoribosylaminoimidazolesuccinocarboxamide synthase (EC 6.3.2.6). Genes: purC (BBEV_2628, A0A1D7QY76)
  5-amino-1-(5-phospho-D-ribosyl)imidazole-4-carboxylate + L-aspartate + ATP = (2S)-2-[5-amino-1-(5-phospho-beta-D-ribosyl)imidazole-4-carboxamido]succinate + ADP + phosphate + 2 H(+) [RHEA:22628]
Step 2 of 2: adenylosuccinate lyase (EC 4.3.2.2). Genes: purB (BBEV_2629, A0A1D7QY83)
  N(6)-(1,2-dicarboxyethyl)-AMP = fumarate + AMP [RHEA:16853]
  (2S)-2-[5-amino-1-(5-phospho-beta-D-ribosyl)imidazole-4-carboxamido]succinate = 5-amino-1-(5-phospho-beta-D-ribosyl)imidazole-4-carboxamide + fumarate [RHEA:23920]

Pathway: IMP biosynthesis via de novo pathway (purine metabolism) in Salisediminibacterium beveridgei.
